One subsystem of AGORA2 Bacillus vallismortis DV1 F 3, a genome-scale metabolic model of Bacillus vallismortis DV1 F 3, version 2.01: 8 reactions and 9 genes.

1. Erythrose 4-phosphate dehydrogenase, EC 1.2.1.72
   D-Erythrose 4-phosphate + H2O + NAD+ ⇌ 4-Phospho-D-erythronate + 2 H+ + NADH  (cytosol)
   Genes: 1051502.3.1057.peg

2. Erythronate 4-phosphate (4per) dehydrogenase, EC 1.1.1.290
   4-Phospho-D-erythronate + NAD+ ⇌ H+ + NADH + 2-Oxo-3-hydroxy-4-phosphobutanoate  (cytosol)
   Genes: 1051502.3.779_4.peg

3. O-Phospho-4-hydroxy-L-threonine:2-oxoglutarate aminotransferase, EC 2.6.1.52
   L-glutamate + 2-Oxo-3-hydroxy-4-phosphobutanoate ⇌ 2-Oxoglutarate + O-Phospho-4-hydroxy-L-threonine  (cytosol)
   Genes: 1051502.3.1766.peg

4. 4-Hydroxy-L-threonine synthase, EC 4.2.3.1
   H2O + O-Phospho-4-hydroxy-L-threonine → 4-Hydroxy-L-threonine + phosphate  (cytosol)
   Genes: g.23549.CDS.2670 or g.23549.CDS.610

5. Pyridoxine biosynthesis glutamine amidotransferase, EC 2.4.2.-
   Glyceraldehyde 3-phosphate + L-glutamine + D-ribulose 5-phosphate(2-) → L-glutamate + 3 H2O + H+ + phosphate + Pyridoxal 5-phosphate  (cytosol)
   Genes: 1051502.3.peg.2819

6. Pyridoxamine Kinase, EC 2.7.1.35
   ATP + Pyridoxamine → ADP + H+ + Pyridoxamine 5-phosphate  (cytosol)
   Genes: g.23549.CDS.1102 or g.23549.CDS.2800

7. Pyridoxal Kinase, EC 2.7.1.35
   ATP + Pyridoxal → ADP + H+ + Pyridoxal 5-phosphate  (cytosol)
   Genes: 1051502.3.1502_12.peg

8. Pyridoxine Kinase, EC 2.7.1.35
   ATP + Pyridoxine → ADP + H+ + Pyridoxine 5-phosphate  (cytosol)
   Genes: g.23549.CDS.2800 or g.23549.CDS.1102

Genes: g.23549.CDS.2670, g.23549.CDS.610, 1051502.3.1057.peg, 1051502.3.1766.peg, 1051502.3.779_4.peg, 1051502.3.peg.2819, g.23549.CDS.1102, g.23549.CDS.2800, 1051502.3.1502_12.peg

Subsystem: Vitamin B6 metabolism